IMP biosynthesis via salvage pathway in Nocardioides daedukensis

Class: Purine metabolism. Proteins placed by automatic annotation (unreviewed entries).

Sub-pathway: IMP from hypoxanthine
Step 1 of 1: hypoxanthine phosphoribosyltransferase (EC 2.4.2.8). Genes: BJ980_001860 (A0A7Y9S1V4)
  GMP + diphosphate = guanine + 5-phospho-alpha-D-ribose 1-diphosphate [RHEA:25424]
  IMP + diphosphate = hypoxanthine + 5-phospho-alpha-D-ribose 1-diphosphate [RHEA:17973]
